Cell cycle organisation > cytokinesis > cell-plate formation > SNARE cell-plate vesicle fusion complex > Qb-SNARE component NPSN11
Trochodendron aralioides, MapMan bin assignment (PLAZA 5.0)

Identifier: 13.4.2.3.2
Parent bin: Cell cycle organisation > cytokinesis > cell-plate formation > SNARE cell-plate vesicle fusion complex

Genes assigned to this bin (2):
- TAR375G0178
- TAR636G1148
